# Ubiquinone and other terpenoid-quinone biosynthesis - Nocardiopsis changdeensis
KEGG pathway ncg00130
Organism: Nocardiopsis changdeensis (Prokaryotes > Bacteria > Actinomycetota > Nocardiopsis)
Genes are placed on KEGG's reference pathway by orthology. The organism may not use every step.
Class: Metabolism > Metabolism of cofactors and vitamins

Ubiquinone (UQ), also called coenzyme Q, and plastoquinone (PQ) are electron carriers in oxidative phosphorylation and photosynthesis, respectively. The quinoid nucleus of ubiquinone is derived from the shikimate pathway; 4-hydroxybenzoate is directly formed from chorismate in bacteria, while it can be formed from either chorismate or tyrosine in yeast. The following biosynthesis of terpenoid moiety involves reactions of prenylation, decarboxylation, and three hydroxylations alternating with three methylations. The order of these reactions are somewhat different between bacteria and yeast. Phylloquinone (vitamin K1), menaquinone (vitamin K2), and tocopherol (vitamin E) are fat-soluble vitamins. Phylloquinone is a compound present in all photosynthetic plants serving as a cofactor for photosystem I-mediated electron transport. Menaquinone is an obligatory component of the electron-transfer pathway in bacteria.

## Menaquinone biosynthesis, chorismate (+ polyprenyl-PP) => menaquinol (module M00116, partly present)
(1) Chorismate <=> Isochorismate (R01717, EC 5.4.4.2). Catalysed by menaquinone-specific isochorismate synthase: KGD84_12395.
(2) Isochorismate => 2-Succinyl-5-enolpyruvyl-6-hydroxy-3-cyclohexene-1-carboxylate. Isochorismate + 2-Oxoglutarate <=> 2-Succinyl-5-enolpyruvyl-6-hydroxy-3-cyclohexene-1-carboxylate + CO2 (R08165, EC 2.2.1.9). Catalysed by 2-succinyl-5-enolpyruvyl-6-hydroxy-3-cyclohexene-1-carboxylate synthase: menD (KGD84_12270).
(3) 2-Succinyl-5-enolpyruvyl-6-hydroxy-3-cyclohexene-1-carboxylate => (1R,6R)-6-Hydroxy-2-succinylcyclohexa-2,4-diene-1-carboxylate. Reaction R08166. No gene is listed for this step.
(4) (1R,6R)-6-Hydroxy-2-succinylcyclohexa-2,4-diene-1-carboxylate => 2-Succinylbenzoate. 2-Succinylbenzoate + H2O <=> (1R,6R)-6-Hydroxy-2-succinylcyclohexa-2,4-diene-1-carboxylate (R04031, EC 4.2.1.113). Catalysed by o-succinylbenzoate synthase: KGD84_12265, menC (KGD84_22265), KGD84_24250.
(5) 2-Succinylbenzoate => 2-Succinylbenzoyl-CoA. ATP + 2-Succinylbenzoate + CoA <=> AMP + Diphosphate + 2-Succinylbenzoyl-CoA (R04030, EC 6.2.1.26). Catalysed by o-succinylbenzoate---CoA ligase: KGD84_12255.
(6) 2-Succinylbenzoyl-CoA <=> 1,4-Dihydroxy-2-naphthoyl-CoA. 2-Succinylbenzoyl-CoA <=> 1,4-Dihydroxy-2-naphthoyl-CoA + H2O (R07263, EC 4.1.3.36). Catalysed by naphthoate synthase: menB (KGD84_12260).
(7) 1,4-Dihydroxy-2-naphthoyl-CoA => 1,4-Dihydroxy-2-naphthoate. Reaction R07262. No gene is listed for this step.
(8) 1,4-Dihydroxy-2-naphthoate + all-trans-Polyprenyl diphosphate => Demethylmenaquinol. all-trans-Polyprenyl diphosphate + 1,4-Dihydroxy-2-naphthoate <=> Demethylmenaquinol + Diphosphate + CO2 (R10757, EC 2.5.1.74). Catalysed by 1,4-dihydroxy-2-naphthoate polyprenyltransferase: KGD84_24135.
(9) Demethylmenaquinol => Menaquinol. Demethylmenaquinol + S-Adenosyl-L-methionine <=> Menaquinol + S-Adenosyl-L-homocysteine (R09736, EC 2.1.1.163). Catalysed by demethylmenaquinone methyltransferase / 2-methoxy-6-polyprenyl-1,4-benzoquinol methylase: KGD84_28550.

## Further reactions
- 2-Methoxy-6-all-trans-polyprenyl-1,4-benzoquinol => 5-Methoxy-2-methyl-3-(all-trans-polyprenyl)benzene-1,4-diol. S-Adenosyl-L-methionine + 2-Methoxy-6-all-trans-polyprenyl-1,4-benzoquinol <=> S-Adenosyl-L-homocysteine + 5-Methoxy-2-methyl-3-(all-trans-polyprenyl)benzene-1,4-diol (R09737, EC 2.1.1.201). Catalysed by demethylmenaquinone methyltransferase / 2-methoxy-6-polyprenyl-1,4-benzoquinol methylase: KGD84_28550.
- 6-Amino-6-deoxyfutalosine => Futalosine. 6-Amino-6-deoxyfutalosine + H2O <=> Futalosine + Ammonia (R10695, EC 3.5.4.40). Catalysed by aminodeoxyfutalosine deaminase: KGD84_00600.
- Phylloquinone => Phylloquinol. Phylloquinone + NADH + H+ <=> Phylloquinol + NAD+ (R03816, EC 1.6.5.2). Catalysed by NAD(P)H dehydrogenase (quinone): KGD84_13025; NAD(P)H dehydrogenase (quinone): KGD84_09630, KGD84_19555.
- Menaquinone => Menaquinol. Menaquinone + H+ + NADH <=> Menaquinol + NAD+ (R02964, EC 1.6.5.2). Catalysed by NAD(P)H dehydrogenase (quinone): KGD84_13025; NAD(P)H dehydrogenase (quinone): KGD84_09630, KGD84_19555.
- 2-Polyprenyl-6-methoxy-1,4-benzoquinone + S-Adenosyl-L-methionine <=> 2-Polyprenyl-3-methyl-6-methoxy-1,4-benzoquinone + S-Adenosyl-L-homocysteine (R08774). Catalysed by demethylmenaquinone methyltransferase / 2-methoxy-6-polyprenyl-1,4-benzoquinol methylase: KGD84_28550.

## Compounds on the reference map, across all species
L-Tyrosine; 4-Hydroxybenzoate; p-Coumaroyl-CoA; Chorismate; Geranyl diphosphate; Geranylgeranyl diphosphate; Ubiquinol; Ubiquinone; trans-Cinnamate; Homogentisate; 4-Coumarate; Menaquinone; Isochorismate; 3-(4-Hydroxyphenyl)pyruvate; Phylloquinone; alpha-Tocopherol; gamma-Tocopherol; 2-Succinylbenzoate; 4-Hydroxybenzoyl-CoA; 2-Succinylbenzoyl-CoA; Phylloquinol; 1,4-Dihydroxy-2-naphthoate; (R)-3-(4-Hydroxyphenyl)lactate; 4-(beta-D-Glucosyloxy)benzoate; all-trans-Nonaprenyl diphosphate; Phytyl diphosphate; 2-Polyprenylphenol; (1R,6R)-6-Hydroxy-2-succinylcyclohexa-2,4-diene-1-carboxylate; Menaquinol; all-trans-Polyprenyl diphosphate; 4-Hydroxy-3-polyprenylbenzoate; Vitamin K1 epoxide; Spirodilactone; Geranylhydroquinone; 2-Phytyl-1,4-naphthoquinone; delta-Tocopherol; beta-Tocopherol; alpha-Tocotrienol; beta-Tocotrienol; gamma-Tocotrienol; delta-Tocotrienol; 1,4-Dihydroxy-2-naphthoyl-CoA; 2-Methyl-6-phytylquinol; 2,3-Dimethyl-5-phytylquinol; 2-Succinyl-5-enolpyruvyl-6-hydroxy-3-cyclohexene-1-carboxylate; Plastoquinol-9; Futalosine; Dehypoxanthine futalosine; Cyclic dehypoxanthine futalosine; 1,4-Dihydroxy-6-naphthoate; Shikonin; 2-Polyprenyl-6-hydroxyphenol; 2-Polyprenyl-6-methoxyphenol; 3,4-Dihydroxy-5-polyprenylbenzoate; 3-Methoxy-4-hydroxy-5-polyprenylbenzoate; 2-Polyprenyl-3-methyl-6-methoxy-1,4-benzoquinone; 2-Polyprenyl-3-methyl-5-hydroxy-6-methoxy-1,4-benzoquinone; 2-Methyl-6-solanyl-1,4-benzoquinol; Geranyl-hydroxybenzoate; 3''-Hydroxy-geranylhydroquinone; Deoxyshikonin; Dihydroechinofuran; Dihydroshikonofuran; Demethylmenaquinol; 2-Methoxy-6-all-trans-polyprenyl-1,4-benzoquinol; 5-Methoxy-2-methyl-3-(all-trans-polyprenyl)benzene-1,4-diol; 2,3-Epoxymenaquinone; 6-Geranylgeranyl-2-methylbenzene-1,4-diol; 6-Geranylgeranyl-2,3-dimethylbenzene-1,4-diol; 3-[(1-Carboxyvinyl)oxy]benzoate; 6-Amino-6-deoxyfutalosine; Demethylphylloquinol; 3-Demethylubiquinol; 2-Carboxy-1,4-naphthoquinone

## Related pathways
- Oxidative phosphorylation; Phenylalanine, tyrosine and tryptophan biosynthesis; Terpenoid backbone biosynthesis
